Beta-alanine metabolism in Oxalobacter formigenes HOxBLS
Subsystem of AGORA2 Oxalobacter formigenes HOxBLS, a genome-scale metabolic model of Oxalobacter formigenes HOxBLS, version 2.01. It holds 3 reactions and 2 genes.
Reactions are grouped by the subsystem they have in other AGORA2 strains.

1. Aminobutyraldehyde Dehydrogenase, EC 1.2.1.-, 1.2.1.19, 1.2.1.3
   4-Aminobutanal + Water + Nicotinamide adenine dinucleotide → 4-Aminobutanoate + 2 proton + Nicotinamide adenine dinucleotide - reduced  (cytoplasm)
   Genes: 556268.6.peg.2624

2. 4-Aminobutyraldehyde:nad[c]+ oxidoreductase, EC 1.2.1.3
   4-Aminobutanal + Water + Nicotinamide adenine dinucleotide phosphate ⇌ 4-Aminobutanoate + 2 proton + Nicotinamide adenine dinucleotide phosphate - reduced  (cytoplasm)
   Genes: 556268.6.peg.2624

3. Aspartate 1-Decarboxylase, EC 4.1.1.11, 4.1.1.15
   L-aspartate + proton → beta-alanine + Carbon dioxide  (cytoplasm)
   Genes: 556268.6.1921.peg